A KEGG organism pathway
Organism: Constantimarinum furrinae (Prokaryotes > Bacteria > Bacteroidota > Constantimarinum)
The steps and any description are KEGG's general ones. This genome's genes are matched to them by orthology.
Only part of this genome's gene assignments is listed here.

[Reactions]
* 3-Hydroxy-3-(4-methylpent-3-en-1-yl)glutaryl-CoA => 7-Methyl-3-oxo-6-octenoyl-CoA. 3-Hydroxy-3-(4-methylpent-3-en-1-yl)glutaryl-CoA <=> 7-Methyl-3-oxo-6-octenoyl-CoA + Acetate (R08090, EC 4.1.3.4). Catalysed by hydroxymethylglutaryl-CoA lyase: ALE3EI_0068.

The pathway described above: Pinene, camphor and geraniol degradation - Constantimarinum furrinae
KEGG pathway alti00907
Class: Metabolism > Metabolism of terpenoids and polyketides
